Organism: Cardamine hirsuta
Source: MapMan bin assignment (PLAZA 5.0)

Genes assigned to this bin (1):
- CARHR283010

MapMan bin: Cellular respiration > oxidative phosphorylation > NADH dehydrogenase complex > module P (proton translocation) > component ND4L/NQO11
Identifier: 2.4.1.3.5
Parent bin: Cellular respiration > oxidative phosphorylation > NADH dehydrogenase complex > module P (proton translocation)
